CDP-diacylglycerol biosynthesis in Aliiruegeria haliotis

Class: Phospholipid metabolism. Proteins placed by automatic annotation (unreviewed entries).

Sub-pathway: CDP-diacylglycerol from sn-glycerol 3-phosphate
Step 3 of 3: phosphatidate cytidylyltransferase (EC 2.7.7.41). Genes: CLV78_101745 (A0A2T0RZP0)
  a 1,2-diacyl-sn-glycero-3-phosphate + CTP + H(+) = a CDP-1,2-diacyl-sn-glycerol + diphosphate [RHEA:16229]
